Riboflavin/FAD biosynthesis in Mycobacteroides abscessus ATCC 19977

Genome GCF_000069185.1 (Actinomycetota); 8 of 12 orthologous groups present.

- ribA, GTP cyclohydrolase II (COG0807; EC 3.5.4.25): MAB_RS14185 (WP_005057753.1, 417 aa)
  GTP + 4 H2O = 2,5-diamino-6-hydroxy-4-(5-phosphoribosylamino)-pyrimidine + formate + 2 phosphate + 3 H(+)
- ArfB, 2-amino-5-formylamino-6-ribosylaminopyrimidin-4-one 5'-monophosphate deformylase (COG1402; EC 3.5.1.102): MAB_RS19415 (WP_005112045.1, 248 aa)
  2-amino-5-formylamino-6-(5-phospho-D-ribosylamino)pyrimidin-4(3H)-one + H2O = 2,5-diamino-6-(1-D-ribosylamino)pyrimidin-4(3H)-one 5'-phosphate + formate + H(+)
- RibD1, Diaminohydroxyphosphoribosylaminopyrimidine deaminase (COG0117; EC 3.5.4.26): MAB_RS14245 (WP_005082329.1, 340 aa)
  2,5-diamino-6-hydroxy-4-(5-phosphoribosylamino)-pyrimidine + H2O + H(+) = 5-amino-6-(5-phospho-D-ribosylamino)uracil + NH4(+)
- RibD2, 5-amino-6-(5-phosphoribosylamino)uracil reductase (COG1985; EC 1.1.1.193): MAB_RS14245 (WP_005082329.1, 340 aa), MAB_RS15100 (WP_005069213.1, 260 aa)
  5-amino-6-(5-phospho-D-ribitylamino)uracil + NADP(+) = 5-amino-6-(5-phospho-D-ribosylamino)uracil + NADPH + H(+)
- RibB, 3,4-dihydroxy-2-butanone 4-phosphate synthase (COG0108; EC 4.1.99.12): MAB_RS14185 (WP_005057753.1, 417 aa)
  D-ribulose 5-phosphate = (2S)-2-hydroxy-3-oxobutyl phosphate + formate + H(+)
- RibE, 6,7-dimethyl-8-ribityllumazine synthase (COG0054; EC 2.5.1.78): MAB_RS14180 (WP_005082317.1, 160 aa)
  (2S)-2-hydroxy-3-oxobutyl phosphate + 5-amino-6-(D-ribitylamino)uracil = 6,7-dimethyl-8-(1-D-ribityl)lumazine + phosphate + 2 H2O + H(+)
- RibC, Riboflavin synthase (COG0307; EC 2.5.1.9): MAB_RS14190 (WP_005057751.1, 197 aa)
  2 6,7-dimethyl-8-(1-D-ribityl)lumazine + H(+) = 5-amino-6-(D-ribitylamino)uracil + riboflavin
- RibF1, FAD synthase (COG0196; EC 2.7.7.2): MAB_RS15760 (WP_005081766.1, 320 aa)
  FMN + ATP + H(+) = FAD + diphosphate
Not found in this genome: gch3 (COG2429), RibCA (COG1731), RifK (COG1339), RibL (COG0615)
